A KEGG organism pathway
Organism: Streptomyces leeuwenhoekii (Prokaryotes > Bacteria > Actinomycetota > Streptomyces)
Genes are placed on KEGG's reference pathway by orthology. The organism may not use every step.

[Reaction sequence 1 (genes listed for only part of it)]
1) Malonyl-CoA => 2-Hydroxy-5-methyl-1-naphthoate. Reaction R11125. No gene is listed for this step.
2) 2-Hydroxy-5-methyl-1-naphthoate => 2,7-Dihydroxy-5-methyl-1-naphthoate. 2-Hydroxy-5-methyl-1-naphthoate + 2 Reduced ferredoxin + 2 H+ + Oxygen <=> 2,7-Dihydroxy-5-methyl-1-naphthoate + 2 Oxidized ferredoxin + H2O (R10796, EC 1.14.15.31). Catalysed by 2-hydroxy-5-methyl-1-naphthoate 7-hydroxylase: sle_03480, sle_62170, sle_12110.
3) 2,7-Dihydroxy-5-methyl-1-naphthoate => 2-Hydroxy-7-methoxy-5-methyl-1-naphthoate. S-Adenosyl-L-methionine + 2,7-Dihydroxy-5-methyl-1-naphthoate <=> S-Adenosyl-L-homocysteine + 2-Hydroxy-7-methoxy-5-methyl-1-naphthoate (R10963, EC 2.1.1.303). Catalysed by 2,7-dihydroxy-5-methyl-1-naphthoate 7-O-methyltransferase: sle_66100.
4) 2-Hydroxy-7-methoxy-5-methyl-1-naphthoate => 2-Hydroxy-7-methoxy-5-methyl-1-naphthoyl-CoA. Reaction R10771. No gene is listed for this step.

[Further reactions]
  D-Mannose 1-phosphate <=> NDP-D-mannose (R11429). Catalysed by NDP-mannose synthase: sle_62560.
  NDP-D-mannose <=> NDP-4-oxo-6-deoxy-D-mannose (R11430). Catalysed by NDP-hexose 4,6-dehydratase: sle_62570.
  NDP-2-amino-4-oxo-2,6-dideoxy-D-galactose <=> NDP-2-amino-2,6-dideoxy-D-galactose (R11433). Catalysed by NDP-hexose 4-ketoreductase: sle_25660, sle_62550.

[Compounds on the reference map, across all species]
L-Tyrosine; Malonyl-CoA; Chorismate; D-Mannose 1-phosphate; 6-Methylsalicylate; C-1027 Chromophore; Aromatized C-1027 chromophore; dTDP-4-dimethylamino-4,6-dideoxy-5-C-methyl-D-allose; 3,4-Dihydro-7-methoxy-2-methylene-3-oxo-2H-1,4-benzoxazine-5-carbonyl-CoA; (S)-3-Chloro-4,5-dihydroxy-beta-phenylalanyl-[pcp]; 3,4-Dihydro-7-methoxy-2-methylene-3-oxo-2H-1,4-benzoxazine-5-carboxylic acid; Calicheamicin gamma(1)I; Neocarzinostatin chromophore; 2-Amino-2-deoxyisochorismate; 3-(1-Carboxyvinyloxy)anthranilate; (S)-3-Chloro-beta-tyrosyl-[pcp]; 2-Hydroxy-7-methoxy-5-methyl-1-naphthoate; 2-Hydroxy-7-methoxy-5-methyl-1-naphthoyl-CoA; 2-Hydroxy-5-methyl-1-naphthoate; 2,7-Dihydroxy-5-methyl-1-naphthoate; Maduropeptin chromophore; Kedarcidin chromophore; 3,4-Dihydro-2-methylene-3-oxo-2H-1,4-benzoxazine-5-carboxylate; 3,4-Dihydro-7-hydroxy-2-methylene-3-oxo-2H-1,4-benzoxazine-5-carboxylate; (S)-beta-Tyrosine; (S)-beta-Tyrosyl-[pcp]; 3-(4-Hydroxyphenyl)-3-oxopropanoyl-[pcp]; 6-Methylsalicylyl-CoA; 3,6-Dimethylsalicylyl-CoA; NDP-D-mannose; NDP-4-oxo-6-deoxy-D-mannose; NDP-2,6-dideoxy-D-glycero-hex-2-enos-4-ulose; NDP-2-amino-4-oxo-2,6-dideoxy-D-galactose; NDP-2-amino-2,6-dideoxy-D-galactose; NDP-2-methylamino-2,6-dideoxy-D-galactose; 3,6,8-Trihydroxy-2-naphthoate; 3,6,7,8-Tetrahydroxy-2-naphthoate; 3-Hydroxy-6,7,8-trimethoxy-2-naphthoate; 3-Hydroxy-7,8-dimethoxy-6-isopropoxy-2-naphthoate; 3-Hydroxy-7,8-dimethoxy-6-isopropoxy-2-naphthoyl-CoA; Azatyrosine; (R)-2-Aza-beta-tyrosine; (R)-2-Aza-beta-tyrosyl-[pcp]; (R)-2-Aza-3-chloro-beta-tyrosyl-[pcp]; Calicheamicinone; Calicheamicin T0; 4-Deoxy-4-thio-alpha-D-digitoxosyl-calicheamicin T0; Calicheamicin PsAg; Calicheamicin alpha1(I); Calicheamicin alpha3(I); Orsellinate-[acp]; 2-Methoxyorsellinate-[acp]; 5-Iodo-2-methoxyorsellinate-[acp]; 3-Hydroxy-5-iodo-2-methoxyorsellinate-[acp]; 5-Iodo-2,3-dimethoxyorsellinate-[acp]; dTDP-4-hydroxyamino-4,6-dideoxy-alpha-D-glucose; dTDP-4-deoxy-4-thio-alpha-D-digitoxose; dTDP-3-O-methyl-beta-L-rhamnose; dTDP-4-ethylamino-3-O-methyl-2,4-dideoxy-L-threo-pentopyranose; 3-Hydroxyhexadeca-4,6,8,10,12,14-hexaenoyl-[acp]; 1,3,5,7,9,11,13-Pentadecaheptaene; 3-(2-Chloro-3-hydroxy-4-methoxyphenyl)-3-hydroxypropanoyl-[pcp]; dTDP-madurosamine

The pathway described above: Biosynthesis of enediyne antibiotics - Streptomyces leeuwenhoekii
KEGG pathway sle01059
Class: Metabolism > Metabolism of terpenoids and polyketides

Enediyne natural products are potent antitumor antibiotics produced by a variety of Actinomycetes. Enediyne has a unique structure consisting of three building blocks: aromatic, sugar and enediyne core. The enediyne core contains two acetylenic groups conjugated to a double bond in a 9- or 10-membered ring, and it is synthesized by an iterative type I polyketide synthase and other tailoring proteins. The 10-membered enediyne such as calicheamicin also contains an allylic trisulfide group, which acts as a trigger for diradical formation. This diagram shows the biosynthesis of C-1027, maduropeptin, neocarzinostatin, kedarcidin and calicheamicin. Some aromatic moieties are synthesized via iterative type I polyketide synthases, and others are derived from chorismate and aromatic amino acids such as tyrosine and azatyrosine. Finally, the aromatic and sugar building blocks are attached to the enediyne core by acyltransferases, condensation enzymes and glucosyltransferases.

[Related pathways]
  Phenylalanine, tyrosine and tryptophan biosynthesis; Polyketide sugar unit biosynthesis; Pyruvate metabolism
